AGORA2 Pseudomonas putida DLL E4: Alanine and aspartate metabolism
Organism: Pseudomonas putida DLL E4
10 reactions and 24 genes.
Reactions are grouped by the subsystem they have in other AGORA2 strains.

- L-alanine <-> D-alanine in the cytoplasm. Alanine Racemase (EC 5.1.1.1), encoded by Pseudomonas_putida_DLL_E4__.RAST.CDS.3638 or Pseudomonas_putida_DLL_E4__.RAST.CDS.6007.
- 2 D-alanine + ATP -> ADP + D-Alanyl-D-alanine + H+ + phosphate in the cytoplasm. D-alanine--D-alanine ligase (EC 6.3.2.4), no gene assigned.
- D-alanine + FAD + H2O -> FADH2 + Ammonium + Pyruvate in the cytoplasm. D-Amino acid dehydrogenase (EC 1.4.99.1), encoded by Pseudomonas_putida_DLL_E4__.RAST.CDS.1235 or Pseudomonas_putida_DLL_E4__.RAST.CDS.3533 or Pseudomonas_putida_DLL_E4__.RAST.CDS.888 or Pseudomonas_putida_DLL_E4__.RAST.CDS.6008.
- 2-methyl-3-oxopropanoate + L-alanine <-> (S)-3-aminoisobutyric acid + Pyruvate in the cytoplasm. ala-L[c]:3-oxopropanoate aminotransferase (EC 2.6.1.18), encoded by Pseudomonas_putida_DLL_E4__.RAST.CDS.2793 or Pseudomonas_putida_DLL_E4__.RAST.CDS.2494 or Pseudomonas_putida_DLL_E4__.RAST.CDS.2553 or Pseudomonas_putida_DLL_E4__.RAST.CDS.5718 or Pseudomonas_putida_DLL_E4__.RAST.CDS.623.
- N(omega)-(L-Arginino)succinate <-> L-arginine + Fumarate in the cytoplasm. Argininosuccinate Lyase (EC 4.3.2.1), encoded by Pseudomonas_putida_DLL_E4__.RAST.CDS.171 or Pseudomonas_putida_DLL_E4__.RAST.CDS.774.
- L-aspartate + ATP + L-citrulline -> AMP + N(omega)-(L-Arginino)succinate + H+ + Diphosphate in the cytoplasm. Argininosuccinate Synthase (EC 6.3.4.5), encoded by Pseudomonas_putida_DLL_E4__.RAST.CDS.4817.
- L-aspartate + ATP + L-glutamine + H2O -> AMP + L-asparagine + L-glutamate + H+ + Diphosphate in the cytoplasm. Asparagine Synthase (Glutamine-Hydrolysing) (EC 6.3.5.4), encoded by Pseudomonas_putida_DLL_E4__.RAST.CDS.1756.
- L-asparagine + H2O -> L-aspartate + Ammonium in the cytoplasm. L-Asparagine Amidohydrolase / Cyanoamino Acid Metabolism / Nitrogen Metabolism Ec:3.5.1.1 Ec:3.5.1.38, encoded by Pseudomonas_putida_DLL_E4__.RAST.CDS.2366 or Pseudomonas_putida_DLL_E4__.RAST.CDS.4745.
- L-aspartate -> Fumarate + Ammonium in the cytoplasm. L-aspartase (EC 4.3.1.1), encoded by Pseudomonas_putida_DLL_E4__.RAST.CDS.6076.
- 2-Oxoglutarate + L-aspartate <-> L-glutamate + Oxaloacetate in the cytoplasm. Aspartate Transaminase (EC 2.6.1.1), encoded by Pseudomonas_putida_DLL_E4__.RAST.CDS.6080 or Pseudomonas_putida_DLL_E4__.RAST.CDS.2006 or Pseudomonas_putida_DLL_E4__.RAST.CDS.502 or Pseudomonas_putida_DLL_E4__.RAST.CDS.1829 or Pseudomonas_putida_DLL_E4__.RAST.CDS.2685 or Pseudomonas_putida_DLL_E4__.RAST.CDS.2533.

Genes: Pseudomonas_putida_DLL_E4__.RAST.CDS.3638, Pseudomonas_putida_DLL_E4__.RAST.CDS.6007, Pseudomonas_putida_DLL_E4__.RAST.CDS.171, Pseudomonas_putida_DLL_E4__.RAST.CDS.774, Pseudomonas_putida_DLL_E4__.RAST.CDS.4817, Pseudomonas_putida_DLL_E4__.RAST.CDS.1756, Pseudomonas_putida_DLL_E4__.RAST.CDS.6076, Pseudomonas_putida_DLL_E4__.RAST.CDS.6080, Pseudomonas_putida_DLL_E4__.RAST.CDS.2006, Pseudomonas_putida_DLL_E4__.RAST.CDS.502, Pseudomonas_putida_DLL_E4__.RAST.CDS.1829, Pseudomonas_putida_DLL_E4__.RAST.CDS.2685, Pseudomonas_putida_DLL_E4__.RAST.CDS.2533, Pseudomonas_putida_DLL_E4__.RAST.CDS.1235, Pseudomonas_putida_DLL_E4__.RAST.CDS.3533, Pseudomonas_putida_DLL_E4__.RAST.CDS.888, Pseudomonas_putida_DLL_E4__.RAST.CDS.6008, Pseudomonas_putida_DLL_E4__.RAST.CDS.2793, Pseudomonas_putida_DLL_E4__.RAST.CDS.2494, Pseudomonas_putida_DLL_E4__.RAST.CDS.2553, Pseudomonas_putida_DLL_E4__.RAST.CDS.5718, Pseudomonas_putida_DLL_E4__.RAST.CDS.623, Pseudomonas_putida_DLL_E4__.RAST.CDS.2366, Pseudomonas_putida_DLL_E4__.RAST.CDS.4745